MapMan bin: Chromatin organisation > post-translational histone modification > histone acetylation > NuA4 histone acetyltransferase complex > Piccolo module
Species: Sequoiadendron giganteum
Database: MapMan bin assignment (PLAZA 5.0)
Identifier: 12.3.1.1.1
Parent bin: Chromatin organisation > post-translational histone modification > histone acetylation > NuA4 histone acetyltransferase complex
Child terms with annotated genes: Chromatin organisation > post-translational histone modification > histone acetylation > NuA4 histone acetyltransferase complex > Piccolo module > component EPL1 (2); Chromatin organisation > post-translational histone modification > histone acetylation > NuA4 histone acetyltransferase complex > Piccolo module > component EAF6 (2); Chromatin organisation > post-translational histone modification > histone acetylation > NuA4 histone acetyltransferase complex > Piccolo module > acetyltransferase component HAM (3); Chromatin organisation > post-translational histone modification > histone acetylation > NuA4 histone acetyltransferase complex > Piccolo module > methylation reader component ING1 (3)

Chromatin organisation > post-translational histone modification > histone acetylation > NuA4 histone acetyltransferase complex > Piccolo module > component EPL1 (2):
SEGI_11104 SEGI_16863

Chromatin organisation > post-translational histone modification > histone acetylation > NuA4 histone acetyltransferase complex > Piccolo module > component EAF6 (2):
SEGI_16929, SEGI_09266

Chromatin organisation > post-translational histone modification > histone acetylation > NuA4 histone acetyltransferase complex > Piccolo module > acetyltransferase component HAM (3):
SEGI_24978, SEGI_25942, SEGI_33287

Chromatin organisation > post-translational histone modification > histone acetylation > NuA4 histone acetyltransferase complex > Piccolo module > methylation reader component ING1 (3):
SEGI_10634 SEGI_33253 SEGI_38200
